A KEGG organism pathway
Organism: Buttiauxella selenatireducens (Prokaryotes > Bacteria > Enterobacteria > Buttiauxella)
The steps and any description are KEGG's general ones. This genome's genes are matched to them by orthology.
Only part of this genome's gene assignments is listed here.

## Reaction sequence 1 (genes listed for only part of it)
1. D-Glyceraldehyde 3-phosphate + Pyruvate <=> 1-Deoxy-D-xylulose 5-phosphate. Pyruvate + D-Glyceraldehyde 3-phosphate <=> 1-Deoxy-D-xylulose 5-phosphate + CO2 (R05636, EC 2.2.1.7). Catalysed by 1-deoxy-D-xylulose-5-phosphate synthase: dxs (RHD99_19000).
2. 1-Deoxy-D-xylulose 5-phosphate => 2-C-Methyl-D-erythritol 4-phosphate. 2-C-Methyl-D-erythritol 4-phosphate + NADP+ <=> 1-Deoxy-D-xylulose 5-phosphate + NADPH + H+ (R05688, EC 1.1.1.267). Catalysed by 1-deoxy-D-xylulose-5-phosphate reductoisomerase: ispC (RHD99_19710).
3. 2-C-Methyl-D-erythritol 4-phosphate => 4-(Cytidine 5'-diphospho)-2-C-methyl-D-erythritol. 2-C-Methyl-D-erythritol 4-phosphate + CTP <=> 4-(Cytidine 5'-diphospho)-2-C-methyl-D-erythritol + Diphosphate (R05633, EC 2.7.7.60). Catalysed by 2-C-methyl-D-erythritol 4-phosphate cytidylyltransferase: ispD (RHD99_04505).
4. 4-(Cytidine 5'-diphospho)-2-C-methyl-D-erythritol => 2-Phospho-4-(cytidine 5'-diphospho)-2-C-methyl-D-erythritol. 4-(Cytidine 5'-diphospho)-2-C-methyl-D-erythritol + ATP <=> 2-Phospho-4-(cytidine 5'-diphospho)-2-C-methyl-D-erythritol + ADP (R05634, EC 2.7.1.148). Catalysed by 4-diphosphocytidyl-2-C-methyl-D-erythritol kinase: ispE (RHD99_13220).
5. 2-Phospho-4-(cytidine 5'-diphospho)-2-C-methyl-D-erythritol => 2-C-Methyl-D-erythritol 2,4-cyclodiphosphate. 2-Phospho-4-(cytidine 5'-diphospho)-2-C-methyl-D-erythritol <=> 2-C-Methyl-D-erythritol 2,4-cyclodiphosphate + CMP (R05637, EC 4.6.1.12). Catalysed by 2-C-methyl-D-erythritol 2,4-cyclodiphosphate synthase: ispF (RHD99_04510).
6. 2-C-Methyl-D-erythritol 2,4-cyclodiphosphate => 1-Hydroxy-2-methyl-2-butenyl 4-diphosphate. 2-C-Methyl-D-erythritol 2,4-cyclodiphosphate + 2 Reduced ferredoxin <=> 1-Hydroxy-2-methyl-2-butenyl 4-diphosphate + H2O + 2 Oxidized ferredoxin (R08689, EC 1.17.7.1). Catalysed by (E)-4-hydroxy-3-methylbut-2-enyl-diphosphate synthase: ispG (RHD99_05845). Alternatively: 1-Hydroxy-2-methyl-2-butenyl 4-diphosphate + H2O + Oxidized flavodoxin <=> 2-C-Methyl-D-erythritol 2,4-cyclodiphosphate + Reduced flavodoxin (R10859, EC 1.17.7.3). Catalysed by (E)-4-hydroxy-3-methylbut-2-enyl-diphosphate synthase: ispG.
7. 1-Hydroxy-2-methyl-2-butenyl 4-diphosphate => Isopentenyl diphosphate. 1-Hydroxy-2-methyl-2-butenyl 4-diphosphate + 2 Reduced ferredoxin + 2 H+ <=> Isopentenyl diphosphate + 2 Oxidized ferredoxin + H2O (R05884, EC 1.17.7.4). Catalysed by 4-hydroxy-3-methylbut-2-en-1-yl diphosphate reductase: ispH (RHD99_03260).
8. Isopentenyl diphosphate <=> Dimethylallyl diphosphate. Reaction R01123.

## Reaction sequence 2 (genes listed for only part of it)
1. Dimethylallyl diphosphate + Isopentenyl diphosphate => Geranyl diphosphate. Dimethylallyl diphosphate + Isopentenyl diphosphate <=> Diphosphate + Geranyl diphosphate (R01658, EC 2.5.1.1). Catalysed by farnesyl diphosphate synthase: ispA (RHD99_18995).
2. Geranyl diphosphate + Isopentenyl diphosphate => trans,trans-Farnesyl diphosphate. Geranyl diphosphate + Isopentenyl diphosphate <=> Diphosphate + trans,trans-Farnesyl diphosphate (R02003, EC 2.5.1.10). Catalysed by farnesyl diphosphate synthase: ispA.
3. trans,trans-Farnesyl diphosphate + Isopentenyl diphosphate => Geranylgeranyl diphosphate. Reaction R02061.

## Further reactions
1-Hydroxy-2-methyl-2-butenyl 4-diphosphate => Dimethylallyl diphosphate. Dimethylallyl diphosphate + 2 Oxidized ferredoxin + H2O <=> 1-Hydroxy-2-methyl-2-butenyl 4-diphosphate + 2 Reduced ferredoxin + 2 H+ (R08210, EC 1.17.7.4). Catalysed by 4-hydroxy-3-methylbut-2-en-1-yl diphosphate reductase: ispH.
trans,trans-Farnesyl diphosphate => di-trans,poly-cis-Undecaprenyl diphosphate. trans,trans-Farnesyl diphosphate + 8 Isopentenyl diphosphate <=> di-trans,poly-cis-Undecaprenyl diphosphate + 8 Diphosphate (R06447, EC 2.5.1.31). Catalysed by undecaprenyl diphosphate synthase: ispU (RHD99_19705).
trans,trans-Farnesyl diphosphate => all-trans-Octaprenyl diphosphate. trans,trans-Farnesyl diphosphate + 5 Isopentenyl diphosphate <=> all-trans-Octaprenyl diphosphate + 5 Diphosphate (R09248, EC 2.5.1.90). Catalysed by octaprenyl-diphosphate synthase: ispB (RHD99_02425).

This pathway is Terpenoid backbone biosynthesis - Buttiauxella selenatireducens.
KEGG pathway bsel00900
Class: Metabolism > Metabolism of terpenoids and polyketides

Terpenoids, also known as isoprenoids, are a large class of natural products consisting of isoprene (C5) units. There are two biosynthetic pathways, the mevalonate pathway and the non-mevalonate pathway or the MEP/DOXP pathway, for the terpenoid building blocks: isopentenyl diphosphate (IPP) and dimethylallyl diphosphate (DMAPP). The action of prenyltransferases then generates higher-order building blocks: geranyl diphosphate (GPP), farsenyl diphosphate (FPP), and geranylgeranyl diphosphate (GGPP), which are the precursors of monoterpenoids (C10), sesquiterpenoids (C15), and diterpenoids (C20), respectively. Condensation of these building blocks gives rise to the precursors of sterols (C30) and carotenoids (C40). The MEP/DOXP pathway is absent in higher animals and fungi, but in green plants the MEP/DOXP and mevalonate pathways co-exist in separate cellular compartments. The MEP/DOXP pathway, operating in the plastids, is responsible for the formation of essential oil monoterpenes and linalyl acetate, some sesquiterpenes, diterpenes, and carotenoids and phytol. The mevalonate pathway, operating in the cytosol, gives rise to triterpenes, sterols, and most sesquiterpenes.
